# External stimuli response > pathogen > pattern-triggered immunity (PTI) network > nematode elicitor response

Organism: Panicum hallii
Source: MapMan bin assignment (PLAZA 5.0)

External stimuli response > pathogen > pattern-triggered immunity (PTI) network > nematode elicitor response > receptor protein kinase (NILR) (2):
- Pahal.2G436500
- Pahal.6G125100

Identifier: 26.9.1.3
Parent bin: External stimuli response > pathogen > pattern-triggered immunity (PTI) network
Child terms with annotated genes: External stimuli response > pathogen > pattern-triggered immunity (PTI) network > nematode elicitor response > receptor protein kinase (NILR) (2)
